Pathway: ABC transporters - Onychostoma macrolepis
KEGG pathway omc02010
Organism: Onychostoma macrolepis (Eukaryotes > Animals > Fishes > Cypriniformes)
Derived from the reference map by orthology, which does not show that the pathway is active here.
Class: Environmental Information Processing > Membrane transport

Genes:
* cftr (131524216): cystic fibrosis transmembrane conductance regulator [K05031; EC 5.6.1.6]
* abcc8b (131524287): ATP-binding cassette subfamily C (CFTR/MRP) member 8 [K05032]
* abcc8 (131534611): ATP-binding cassette subfamily C (CFTR/MRP) member 8 [K05032]
* abcc9 (131538931): ATP-binding cassette subfamily C (CFTR/MRP) member 9 [K05033]
* abca1a (131545595): ATP-binding cassette, subfamily A (ABC1), member 1 [K05641]
* abca7 (131549343): ATP-binding cassette, subfamily A (ABC1), member 1 [K05641]
* abca1b (131553743): ATP-binding cassette, subfamily A (ABC1), member 1 [K05641]
* abca2 (131540073): ATP-binding cassette, subfamily A (ABC1), member 2 [K05642]
* abca3b (131536440): ATP-binding cassette, subfamily A (ABC1), member 3 [K05643]
* abca4b (131525828): ATP-binding cassette, subfamily A (ABC1), member 4 [K05644]
* abca4a (131532885): ATP-binding cassette, subfamily A (ABC1), member 4 [K05644]
* abca12 (131547251): ATP-binding cassette, subfamily A (ABC1), member 12 [K05646]
* abca5 (131550947): ATP-binding cassette, subfamily A (ABC1), member 5 [K05648]
* tap1 (131521848): antigen peptide transporter 1 [K05653; EC 7.4.2.14]
* tap2a (131525174): antigen peptide transporter 2a [K05654; EC 7.4.2.14]
* tap2t (131550522): antigen peptide transporter 2 [K05654; EC 7.4.2.14]
* abcb8 (131533212): ATP-binding cassette, subfamily B (MDR/TAP), member 8 [K05655]
* abcb9 (131540296): ATP-binding cassette sub-family B member 9 [K05656]
* abcb10 (131552311): ATP-binding cassette, subfamily B (MDR/TAP), member 10 [K05657]
* abcb4 (131521269): ATP-binding cassette, sub-family B (MDR/TAP), member 4 isoform X1 [K05658; EC 7.6.2.2]
* abcb5 (131521826): ATP-binding cassette, subfamily B (MDR/TAP), member 5 [K05660]
* abcb6a (131540561): ATP-binding cassette, subfamily B (MDR/TAP), member 6 [K05661]
* abcb6b (131546595): ATP-binding cassette, subfamily B (MDR/TAP), member 6 [K05661]
* abcb7 (131553362): ATP-binding cassette, subfamily B (MDR/TAP), member 7 [K05662]
* abcb11a (131547295): ATP-binding cassette, subfamily B (MDR/TAP), member 11 [K05664]
* abcb11b (131549285): ATP-binding cassette, subfamily B (MDR/TAP), member 11 [K05664]
* abcc1 (131535956): ATP-binding cassette, subfamily C (CFTR/MRP), member 1 [K05665; EC 7.6.2.3]
* 131535957: ATP-binding cassette, subfamily C (CFTR/MRP), member 1 [K05665; EC 7.6.2.3]
* abcc6a (131542240): ATP-binding cassette, subfamily C (CFTR/MRP), member 1 [K05665; EC 7.6.2.3]
* abcc2 (131551996): ATP-binding cassette, subfamily C (CFTR/MRP), member 2 [K05666]
* abcc3 (131550625): ATP-binding cassette, subfamily C (CFTR/MRP), member 3 [K05667]
* abcc5 (131524349): ATP-binding cassette, subfamily C (CFTR/MRP), member 5 [K05668]
* wu:fb13g09 (131553549): ATP-binding cassette, subfamily C (CFTR/MRP), member 5 [K05668]
* abcc13 (131533448): ATP-binding cassette, subfamily C (CFTR/MRP), member 13 [K05670]
* abcc12 (131543706): ATP-binding cassette, subfamily C (CFTR/MRP), member 12 [K05672]
* abcc4 (131542312): ATP-binding cassette, subfamily C (CFTR/MRP), member 4 [K05673]
* abcc10 (131548978): ATP-binding cassette, subfamily C (CFTR/MRP), member 10 [K05674]
* abcd1 (131545860): ATP-binding cassette, subfamily D (ALD), member 1 [K05675; EC 7.6.2.4]
* abcd2 (131539543): ATP-binding cassette, subfamily D (ALD), member 2 [K05676; EC 7.6.2.4]
* abcd3b (131529834): ATP-binding cassette, subfamily D (ALD), member 3 [K05677; EC 7.6.2.4]
* abcd3a (131533345): ATP-binding cassette, subfamily D (ALD), member 3 [K05677; EC 7.6.2.4]
* abcg1 (131520775): ATP-binding cassette, subfamily G (WHITE), member 1 [K05679]
* 131520849: ATP-binding cassette, subfamily G (WHITE), member 1 [K05679]
* abcg4b (131521021): ATP-binding cassette, subfamily G (WHITE), member 4 [K05680]
* abcg4a (131540057): ATP-binding cassette, subfamily G (WHITE), member 4 [K05680]
* 131532029: broad substrate specificity ATP-binding cassette transporter ABCG2-like [K05681]
* 131532078: broad substrate specificity ATP-binding cassette transporter ABCG2-like isoform X1 [K05681]
* 131532524: broad substrate specificity ATP-binding cassette transporter ABCG2-like [K05681]
* 131532660: broad substrate specificity ATP-binding cassette transporter ABCG2-like [K05681]
* abcg2b (131544990): broad substrate specificity ATP-binding cassette transporter ABCG2b isoform X1 [K05681]
* abcg2d (131546723): broad substrate specificity ATP-binding cassette transporter ABCG2d [K05681]
* abcg2c (131551838): broad substrate specificity ATP-binding cassette transporter ABCG2c isoform X1 [K05681]
* abcg5 (131551725): ATP-binding cassette, subfamily G (WHITE), member 5 (sterolin 1) [K05683]
* abcg8 (131551724): ATP-binding cassette, subfamily G (WHITE), member 8 (sterolin 2) [K05684]
